Pathway: Toluene degradation - Kluyvera intermedia
KEGG pathway kie00623
Organism: Kluyvera intermedia (Prokaryotes > Bacteria > Enterobacteria > Kluyvera)
Derived from the reference map by orthology, which does not show that the pathway is active here.
Class: Metabolism > Xenobiotics biodegradation and metabolism

[Reactions]
  4-Methylcatechol => 3-Methyl-cis,cis-hexadienedioate. 4-Methylcatechol + Oxygen <=> 3-Methyl-cis,cis-hexadienedioate (R05299, EC 1.13.11.1). Catalysed by catechol 1,2-dioxygenase: catA (NCTC12125_01051).
  3-Methyl-cis,cis-hexadienedioate => 4-Methylmuconolactone. 4-Methylmuconolactone <=> 3-Methyl-cis,cis-hexadienedioate (R05300, EC 5.5.1.1). Catalysed by muconate cycloisomerase: catB_2 (NCTC12125_01049).
  3-Methyl-cis,cis-hexadienedioate <=> 3-Methylmuconolactone (R09229, EC 5.5.1.1). Catalysed by muconate cycloisomerase: catB_2.
  3-Chloro-2-methyldienelactone => 3-Chloro-2-methylmaleylacetate. 3-Chloro-2-methyldienelactone + H2O <=> 3-Chloro-2-methylmaleylacetate (R09220, EC 3.1.1.45). Catalysed by carboxymethylenebutenolidase: clcD (NCTC12125_03566).
  2-Chloro-5-methyl-cis-dienelactone => 2-Chloro-5-methylmaleylacetate. 2-Chloro-5-methyl-cis-dienelactone + H2O <=> 2-Chloro-5-methylmaleylacetate (R09222, EC 3.1.1.45). Catalysed by carboxymethylenebutenolidase: clcD.
